# Nucleocytoplasmic transport - Styela clava (leathery sea squirt)
KEGG pathway sclv03013
Organism: Styela clava (leathery sea squirt) (Eukaryotes > Animals > other Chordates > Tunicates)
Derived from the reference map by orthology, which does not show that the pathway is active here.
Class: Genetic Information Processing > Translation

The exchange of molecules between the nucleus and cytoplasm is mediated through nuclear pore complexes (NPCs) embedded in the nuclear envelope. The NPC is composed of highly conserved, distinct structural modules: the inner pore ring, the cytoplasmic and nuclear rings as well as the cytoplasmic filaments and the nuclear basket. Nuclear transport receptors (e.g. importins and exportins) mediate translocation of cargos through the NPC. Cargo proteins harbouring a nuclear export signal (NES) bind to exportins and Ran-GTP to form an export complex in the nucleoplasm. Nuclear export of bulk mRNA is provided by the non-karyopherin transport proteins TAP-p15 in a Ran-GTP-independent manner. Several EJC factors are known to function in mRNA export.

## Genes
- 120345929: aladin-like [K14320]
- 120345489: nucleoporin NUP42-like [K14321]
- 120347097: nucleoporin GLE1-like [K18723]
- 120328436: ATP-dependent RNA helicase DDX19A-like [K18655; EC 5.6.2.7]
- 120345530: mRNA export factor-like [K14298]
- 120337732: nuclear pore complex protein Nup98-Nup96-like [K14297]
- 120339751: nuclear pore complex protein Nup98-Nup96-like [K14297]
- 120330852: nuclear pore complex protein Nup214-like isoform X1 [K14317]
- 120345451: nucleoporin 88-like [K14318]
- 120339070: E3 SUMO-protein ligase RanBP2-like isoform X1 [K12172; EC 2.3.2.-]
- 120339072: E3 SUMO-protein ligase RanBP2-like [K12172; EC 2.3.2.-]
- 120339075: E3 SUMO-protein ligase RanBP2-like [K12172; EC 2.3.2.-]
- 120327187: ran GTPase-activating protein 1-like [K14319]
- 120338221: SUMO-conjugating enzyme UBC9-B-like [K10577]
- 120335655: small ubiquitin-related modifier 2-A-like [K12160]
- 120348635: nuclear pore complex protein Nup160-like [K14303]
- 120340866: LOW QUALITY PROTEIN: nuclear pore complex protein Nup85-like [K14304]
- 120327292: protein SEC13 homolog [K14004]
- 120339493: nuclear pore complex protein Nup107-like [K14301]
- 120326784: nuclear pore complex protein Nup133-like [K14300]
- 120336898: nucleoporin SEH1-like [K14299]
- 120348301: nucleoporin Nup43-like [K14305]
- 120326753: nucleoporin Nup37-like [K14302]
- 120328998: protein ELYS-like isoform X1 [K25129]
- 120342476: nuclear pore glycoprotein p62-like [K14306]
- 120333419: nucleoporin p58/p45-like [K14307]
- 120333352: nuclear pore complex protein Nup54-like [K14308]
- 120342007: nuclear pore complex protein Nup205-like [K14310]
- 120347019: nucleoporin NUP188-like [K14311]
- 120330827: nuclear pore complex protein Nup155-like [K14312]
- 120334449: nuclear pore complex protein Nup93-like [K14309]
- 120342526: nucleoporin NUP35-like [K14313]
- 120340429: nucleoporin NDC1-like [K14315]
- 120345370: nuclear pore membrane glycoprotein 210-like [K14314]
- 120340680: transmembrane protein 33-like [K20724]
- 120348141: LOW QUALITY PROTEIN: nucleoprotein TPR-like [K09291]
- 120342193: nuclear pore complex protein Nup50-like [K14295]
- 120333756: nuclear pore complex protein Nup153-like isoform X1 [K14296]
- 120327803: importin subunit alpha-1-like [K15043]
- 120330805: importin subunit alpha-1-like [K15043]
- 120328216: importin subunit alpha-3-like [K23583]
- 120333704: LOW QUALITY PROTEIN: importin subunit alpha-6-like [K15042]
- 120343909: importin subunit beta-1-like [K14293]
- 120334641: transportin-1-like [K18752]
- 120330784: transportin-3-like [K15436]
- 120332349: importin-4-like isoform X1 [K20221]
- 120328860: importin-5-like [K20222]
- 120342117: importin-7-like [K20223]
- 120330752: importin-9-like [K20224]
- 120344176: importin-11-like [K25201]
- 120346714: LOW QUALITY PROTEIN: importin-13-like [K25202]
- 120336729: snurportin-1-like [K13151]
- 120330959: exportin-1-like [K14290]
- 120334361: exportin-2-like [K18423]
- 120339557: LOW QUALITY PROTEIN: exportin-T-like [K14288]
- 120345270: exportin-4-like [K25203]
- 120347125: exportin-5-like [K14289]
- 120327563: exportin-6-like [K25204]
- 120328688: exportin-7-like [K18460]
- 120330931: GTP-binding nuclear protein Ran-like [K07936]
- 120341983: GTP-binding nuclear protein Ran-like [K07936]
- 120330747: elongation factor 1-alpha-like [K03231]
- 120345666: uncharacterized protein LOC120345666 [K03231]
- 120346051: phosphorylated adapter RNA export protein-like [K14291]
- 120329545: nuclear cap-binding protein subunit 1-like [K12882]
- 120342928: nuclear cap-binding protein subunit 2-like [K12883]
- 120345453: 60S ribosomal export protein NMD3-like [K07562]
- 120336858: RNA-binding protein 8A-like [K12876]
- 120338457: protein mago nashi homolog [K12877]
- 120342158: protein CASC3-like isoform X1 [K14323]
- 120347700: eukaryotic initiation factor 4A-III [K13025; EC 5.6.2.7]
- 120335474: apoptotic chromatin condensation inducer in the nucleus-like isoform X1 [K12875]
- 120337417: histone deacetylase complex subunit SAP18-like [K14324]
- 120337418: histone deacetylase complex subunit SAP18-like [K14324]
- 120331224: RNA-binding protein with serine-rich domain 1-like [K14325]
- 120326115: pinin-like [K13114]
- 120325985: THO complex subunit 4-like [K12881]
- 120346523: regulator of nonsense transcripts 1-like [K14326; EC 5.6.2.5, 5.6.2.3]
- 120346524: LOW QUALITY PROTEIN: regulator of nonsense transcripts 1-like [K14326; EC 5.6.2.5, 5.6.2.3]
- 120327573: regulator of nonsense transcripts 2-like isoform X1 [K14327]
- 120344935: regulator of nonsense transcripts 3B-like isoform X1 [K14328]
- 120333895: nuclear RNA export factor 1-like [K14284]
- 120329561: NTF2-related export protein 2-like [K14285]
- 120344944: spliceosome RNA helicase DDX39B isoform X1 [K12812; EC 5.6.2.7]
- 120339308: serine/arginine repetitive matrix protein 1-like [K13171]
- 120339157: partner of Y14 and mago-like [K14294]
- 120342842: THO complex subunit 1-like isoform X1 [K12878]
- 120340659: THO complex subunit 2-like [K12879]
- 120326757: THO complex subunit 5 homolog [K13174]
- 120342903: THO complex subunit 6 homolog [K13175]
- 120339137: THO complex subunit 7 homolog [K13176]
- 120342826: THO complex subunit 3-like [K12880]

## Related pathways
- mRNA surveillance pathway
